16S rRNA modification in Fictibacillus phosphorivorans G25-29

Genome GCF_001629705.1 (Bacilli); 11 of 16 orthologous groups present.

- RsmA, 16S rRNA A1518 and A1519 N6-dimethyltransferase RsmA/KsgA/DIM1 (COG0030; EC 2.1.1.182): ABE65_RS00215 (WP_066390490.1, 291 aa), ABE65_RS04405 (WP_197480337.1, 263 aa)
  adenosine(1518)/adenosine(1519) in 16S rRNA + 4 S-adenosyl-L-methionine = N(6)-dimethyladenosine(1518)/N(6)-dimethyladenosine(1519) in 16S rRNA + 4 S-adenosyl-L-homocysteine + 4 H(+)
- RsmB, 16S rRNA C967 or C1407 C5-methylase, RsmB/RsmF family (COG0144; EC 2.1.1.176): ABE65_RS08370 (WP_066393544.1, 457 aa)
  cytidine(967) in 16S rRNA + S-adenosyl-L-methionine = 5-methylcytidine(967) in 16S rRNA + S-adenosyl-L-homocysteine + H(+)
- RsmC, 16S rRNA G1207 or 23S rRNA G1835 methylase RsmC/RlmG (COG2813; EC 2.1.1.172;EC 2.1.1.174): ABE65_RS00555 (WP_066390638.1, 200 aa)
  guanosine(1207) in 16S rRNA + S-adenosyl-L-methionine = N(2)-methylguanosine(1207) in 16S rRNA + S-adenosyl-L-homocysteine + H(+); guanosine(1835) in 23S rRNA + S-adenosyl-L-methionine = N(2)-methylguanosine(1835) in 23S rRNA + S-adenosyl-L-homocysteine + H(+)
- RsmD, 16S rRNA G966 N2-methylase RsmD (COG0742; EC 2.1.1.171): ABE65_RS08035 (WP_066393392.1, 184 aa)
  guanosine(966) in 16S rRNA + S-adenosyl-L-methionine = N(2)-methylguanosine(966) in 16S rRNA + S-adenosyl-L-homocysteine + H(+)
- RsmE, 16S rRNA U1498 N3-methylase RsmE (COG1385; EC 2.1.1.193): ABE65_RS14430 (WP_066396296.1, 250 aa)
  uridine(1498) in 16S rRNA + S-adenosyl-L-methionine = N(3)-methyluridine(1498) in 16S rRNA + S-adenosyl-L-homocysteine + H(+)
- RsmG, 16S rRNA G527 N7-methylase RsmG (COG0357; EC 2.1.1.170): ABE65_RS21280 (WP_066399548.1, 238 aa)
  guanosine(527) in 16S rRNA + S-adenosyl-L-methionine = N(7)-methylguanosine(527) in 16S rRNA + S-adenosyl-L-homocysteine
- RmsH, 16S rRNA C1402 N4-methylase RsmH (COG0275; EC 2.1.1.199): ABE65_RS08125 (WP_066393439.1, 310 aa), ABE65_RS16000 (WP_066396990.1, 191 aa)
  cytidine(1402) in 16S rRNA + S-adenosyl-L-methionine = N(4)-methylcytidine(1402) in 16S rRNA + S-adenosyl-L-homocysteine + H(+)
- RsmI, 16S rRNA C1402 (ribose-2'-O) methylase RsmI (COG0313; EC 2.1.1.198): ABE65_RS00185 (WP_066390483.1, 294 aa)
  cytidine(1402) in 16S rRNA + S-adenosyl-L-methionine = 2'-O-methylcytidine(1402) in 16S rRNA + S-adenosyl-L-homocysteine + H(+)
- RimM, 16S rRNA maturation factor RimM (COG0806): ABE65_RS08510 (WP_066393600.1, 171 aa)
- RsuA, 16S rRNA U516 or 23S rRNA U2605 pseudouridylate synthase RsuA (COG1187; EC 5.4.99.19): ABE65_RS13335 (WP_066395794.1, 248 aa), ABE65_RS15940 (WP_066396952.1, 242 aa), ABE65_RS20840 (WP_066399348.1, 230 aa)
  uridine(516) in 16S rRNA = pseudouridine(516) in 16S rRNA
- YbeY, 16S rRNA maturation RNase YbeY (COG0319): ABE65_RS14370 (WP_066396275.1, 155 aa)
Not found in this genome: IMP4 (COG2136), Nop10 (COG2260), Tsr3 (COG2042), GAR1 (COG3277), RlmE (COG0293)
